A KEGG organism pathway
Organism: Ignavibacterium album (Prokaryotes > Bacteria > Ignavibacteriota > Ignavibacterium)
Derived from the reference map by orthology, which does not show that the pathway is active here.

[Interactions and regulation (reference wiring, genes placed by orthology)]
  beta-Lactam antibiotics inhibits mrcA, mrdA, ftsI and the complex of IALB_0173 [acrB] group (IALB_0173 [acrB], IALB_0217 [acrB], IALB_0693 [acrB], IALB_2837 [acrB], IALB_2855 [acrB]) + IALB_0218 [acrA]/IALB_0694 [acrA]/IALB_2854 [acrA] + tolC group (tolC, IALB_0219 [tolC], IALB_1044 [tolC], IALB_2853 [tolC]).
  beta-Lactam antibiotics indirectly activates IALB_0979 [ampG].
  IALB_0979 [ampG] indirectly activates nagZ.

[Genes]
  IALB_0979: Major facilitator superfamily permease [K08218]
  nagZ (IALB_0986): Beta-N-acetylhexosaminidase [K01207; EC 3.2.1.52]
  IALB_0218: Membrane-fusion protein [K03585]
  IALB_0694: Membrane-fusion protein [K03585]
  IALB_2854: Membrane-fusion protein [K03585]
  IALB_0173: Putative transporter [K18138]
  IALB_0217: Cation/multidrug efflux pump [K18138]
  IALB_0693: HAE1 family cation/multidrug efflux pump [K18138]
  IALB_2837: Cation/multidrug efflux pump [K18138]
  IALB_2855: Cation/multidrug efflux pump [K18138]
  IALB_0219: OMF family outer membrane protein [K12340]
  IALB_1044: Outer membrane protein [K12340]
  tolC (IALB_1701): Outer membrane protein TolC [K12340]
  IALB_2853: Outer membrane protein [K12340]
  mrcA (IALB_1165): Penicillin-binding protein 1A [K05366; EC 2.4.99.28, 3.4.16.4]
  mrdA (IALB_1849): Cell division protein [K05515; EC 3.4.16.4]
  ftsI (IALB_2212): Cell division protein FtsI [K03587; EC 3.4.16.4]

Name of this pathway: beta-Lactam resistance - Ignavibacterium album
KEGG pathway ial01501
Class: Human Diseases > Drug resistance: antimicrobial
